L-tryptophan biosynthesis in Pseudohaliea rubra DSM 19751

Class: Amino-acid biosynthesis. Proteins placed by automatic annotation (unreviewed entries).

Sub-pathway: L-tryptophan from chorismate
Step 1 of 5: anthranilate synthase (EC 4.1.3.27). Genes: trpE (HRUBRA_02582, A0A095VN90)
  chorismate + L-glutamine = anthranilate + pyruvate + L-glutamate + H(+) [RHEA:21732]
Step 2 of 5: anthranilate phosphoribosyltransferase (EC 2.4.2.18). Genes: trpD (HRUBRA_02580, A0A095VP03)
  N-(5-phospho-beta-D-ribosyl)anthranilate + diphosphate = 5-phospho-alpha-D-ribose 1-diphosphate + anthranilate [RHEA:11768]
Step 3 of 5: phosphoribosylanthranilate isomerase (EC 5.3.1.24). Genes: trpF (HRUBRA_01170, A0A095XX78)
  N-(5-phospho-beta-D-ribosyl)anthranilate = 1-(2-carboxyphenylamino)-1-deoxy-D-ribulose 5-phosphate [RHEA:21540]
Step 4 of 5: indole-3-glycerol-phosphate synthase (EC 4.1.1.48). Genes: trpC (HRUBRA_02579, A0A095VN00)
  1-(2-carboxyphenylamino)-1-deoxy-D-ribulose 5-phosphate + H(+) = (1S,2R)-1-C-(indol-3-yl)glycerol 3-phosphate + CO2 + H2O [RHEA:23476]
Step 5 of 5: tryptophan synthase (EC 4.2.1.20). Genes: trpB (HRUBRA_01171, A0A095VS78), trpA (HRUBRA_01172, A0A095VT89)
  (1S,2R)-1-C-(indol-3-yl)glycerol 3-phosphate + L-serine = D-glyceraldehyde 3-phosphate + L-tryptophan + H2O [RHEA:10532]
